KLHL1
Organism: Homo sapiens
Evidence: text mining, prediction, high-throughput screens or automatic expansion of pathway diagrams; not curated as such by hand
Identifier: Q9NR64
Protein name: Kelch-like protein 1

Text-mined or predicted regulation:
PITX3 (Pituitary homeobox 3) induces transcription of KLHL1 [GEREDB; PMID 19515692]
Transcription factors without a cited paper, each regulates transcription of KLHL1: CTCF, EGR1, FOXA1, GATA2, GATA3, HNF4A, STAT1, TAL1, TFAP2C [PAZAR, DoRothEA confidence D]